Organism: Solanum lycopersicum
Source: MapMan bin assignment (PLAZA 5.0)

GTP-cyclohydrolase (1):
- GCH1 (GTP cyclohydrolase 1)

Nudix-type hydrolase (3):
- Solyc03g150121.1
- LOC101246816 (nudix hydrolase 1)
- LOC101265208 (uncharacterized LOC101265208)

Dihydroneopterin aldolase (1):
- LOC544263 (dihydroneopterin aldolase)

MapMan bin: Coenzyme metabolism > tetrahydrofolate metabolism > pterin biosynthesis
Identifier: 7.5.2
Parent bin: Coenzyme metabolism > tetrahydrofolate metabolism
Child terms with annotated genes: Coenzyme metabolism > tetrahydrofolate metabolism > pterin biosynthesis > GTP-cyclohydrolase (GCH1) (1); Coenzyme metabolism > tetrahydrofolate metabolism > pterin biosynthesis > Nudix-type hydrolase (3); Coenzyme metabolism > tetrahydrofolate metabolism > pterin biosynthesis > dihydroneopterin aldolase (1)
